Akkermansia muciniphila EB-AMDK-48
==================================

Carbohydrate-active enzymes of this genome, by CAZy family (locus or protein name [GenBank protein]).
Taxonomy ID: 239935
Lineage: cellular organisms; Bacteria; Pseudomonadati; PVC group; Verrucomicrobiota; Verrucomicrobiia; Verrucomicrobiales; Akkermansiaceae; Akkermansia
Glycoside Hydrolases (GH) in 60 proteins; GlycosylTransferases (GT) in 51 proteins; Polysaccharide Lyases (PL) in 1 proteins; Carbohydrate Esterases (CE) in 4 proteins; Carbohydrate-Binding Modules (CBM) in 6 proteins

GH2 (6): DMI80_09585 [QHV71040.1]; DMI80_04970 [QHV70214.1]; DMI80_02025 [QHV69680.1]; DMI80_09580 [QHV71039.1]; DMI80_03460 [QHV71640.1]; DMI80_09575 [QHV71038.1]
GH3 (1): DMI80_12310 [QHV71533.1]
GH13 (3): DMI80_09055 [QHV70938.1]; DMI80_10380 [QHV71731.1]; DMI80_10675 [QHV71736.1]
GH16 (3): DMI80_04425 [QHV70120.1]; DMI80_05275 [QHV70263.1]; DMI80_12305 [QHV71532.1]
GH18 (1): DMI80_12595 [QHV71584.1]
GH20 (11): DMI80_10690 [QHV71244.1]; DMI80_05230 [QHV70256.1]; DMI80_12455 [QHV71558.1]; DMI80_12510 [QHV71569.1]; DMI80_09595 [QHV71042.1]; DMI80_11770 [QHV71430.1]; DMI80_02580 [QHV69788.1]; DMI80_11775 [QHV71431.1]; DMI80_06050 [QHV70400.1]; DMI80_11260 [QHV71342.1]; DMI80_02725 [QHV69814.1]
GH27 (1): DMI80_06860 [QHV70546.1]
GH29 (4): DMI80_05115 [QHV70234.1]; DMI80_00975 [QHV69491.1]; DMI80_02700 [QHV69810.1]; DMI80_00045 [QHV69323.1]
GH31 (1): DMI80_10995 [QHV71299.1]
GH31+CBM32 (1): DMI80_05925 [QHV70377.1]
GH33 (2): DMI80_10805 [QHV71266.1]; DMI80_03905 [QHV70028.1]
GH35 (1): DMI80_04705 [QHV70167.1]
GH35+CBM32 (1): DMI80_09680 [QHV71057.1]
GH36 (3): DMI80_03335 [QHV69924.1]; DMI80_01335 [QHV69560.1]; DMI80_05160 [QHV70242.1]
GH43 (2): DMI80_04285 [QHV70096.1]; DMI80_04280 [QHV70095.1]
GH57 (1): DMI80_10985 [QHV71297.1]
GH63 (1): DMI80_07275 [QHV70617.1]
GH77 (1): DMI80_08965 [QHV70921.1]
GH84 (2): DMI80_02795 [QHV69828.1]; DMI80_00485 [QHV69403.1]
GH89 (2): DMI80_07055 [QHV70579.1]; DMI80_00530 [QHV69411.1]
GH95 (3): DMI80_01190 (fragment) [QHV69531.1]; DMI80_01185 (fragment) [QHV69530.1]; DMI80_06495 [QHV70483.1]
GH97 (1): DMI80_07900 [QHV70726.1]
GH105 (1): DMI80_05200 [QHV70250.1]
GH109 (2): DMI80_05510 [QHV70305.1]; DMI80_00085 [QHV69330.1]
GH110 (1): DMI80_08140 [QHV70768.1]
GH177 (1): DMI80_07005 [QHV70574.1]
GH181 (1): DMI80_08570 [QHV70849.1]
GT2 (17): DMI80_05620 [QHV70327.1]; DMI80_06245 [QHV70436.1]; DMI80_12245 [QHV71520.1]; DMI80_04630 [QHV70155.1]; DMI80_05610 [QHV70325.1]; DMI80_03970 [QHV70039.1]; DMI80_08760 [QHV70881.1]; DMI80_12225 [QHV71516.1]; DMI80_03240 [QHV69909.1]; DMI80_10455 [QHV71201.1]; DMI80_08755 [QHV70880.1]; DMI80_04615 [QHV70152.1]; DMI80_12160 [QHV71503.1]; DMI80_12180 [QHV71507.1]; DMI80_05635 [QHV70330.1]; DMI80_12170 (fragment) [QHV71505.1]; DMI80_03965 [QHV70038.1]
GT4 (8): DMI80_12220 [QHV71515.1]; DMI80_12190 [QHV71509.1]; DMI80_12195 [QHV71510.1]; DMI80_04640 [QHV70157.1]; DMI80_06280 [QHV70443.1]; DMI80_10990 [QHV71298.1]; DMI80_12215 [QHV71514.1]; DMI80_02950 [QHV69855.1]
GT8 (3): DMI80_03975 [QHV70040.1]; DMI80_04610 [QHV70151.1]; DMI80_05600 [QHV70323.1]
GT9 (1): DMI80_04620 [QHV70153.1]
GT10 (1): DMI80_04645 [QHV70158.1]
GT11 (2): DMI80_05615 [QHV70326.1]; DMI80_06610 [QHV70502.1]
GT19 (1): DMI80_11970 [QHV71469.1]
GT26 (1): DMI80_05295 [QHV70265.1]
GT28 (2): DMI80_05770 [QHV70353.1]; DMI80_04095 (MurG) [QHV70061.1]
GT30 (1): DMI80_03115 [QHV69886.1]
GT32 (1): DMI80_06615 [QHV70503.1]
GT35 (1): DMI80_01445 [QHV69578.1]
GT51 (3): DMI80_07170 [QHV70599.1]; DMI80_12380 [QHV71544.1]; DMI80_01140 [QHV69521.1]
GT101 (1): DMI80_12175 [QHV71506.1]
GT119 (1): DMI80_04090 [QHV70060.1]
GTnc (7): DMI80_04460 [QHV70127.1]; DMI80_03995 [QHV70044.1]; DMI80_06605 [QHV70501.1]; DMI80_03990 [QHV70043.1]; DMI80_04655 [QHV70160.1]; DMI80_06275 [QHV70442.1]; DMI80_12200 [QHV71511.1]
PL38 (1): DMI80_04740 [QHV70172.1]
CE4 (1): DMI80_08340 [QHV70805.1]
CE9 (1): DMI80_05650 (NagA) [QHV70333.1]
CE11 (1): DMI80_11230 [QHV71336.1]
CE20 (1): DMI80_03015 [QHV69868.1]
CBM32+GH123 (1): DMI80_04865 [QHV70195.1]
CBM50 (1): DMI80_04955 [QHV70212.1]
CBM51 (1): DMI80_08000 [QHV70743.1]
CBM51+GH110 (1): DMI80_03145 [QHV69891.1]